Organism: Vibrio sinensis. Proteins placed by automatic annotation (unreviewed entries).

Sub-pathway: UDP-alpha-D-glucuronate from UDP-alpha-D-glucose
Step 1 of 1: UDP-glucose 6-dehydrogenase (EC 1.1.1.22). Genes: DZ860_14625 (A0A3A6QC28)
  UDP-alpha-D-glucose + 2 NAD(+) + H2O = UDP-alpha-D-glucuronate + 2 NADH + 3 H(+) [RHEA:23596]

Pathway: UDP-alpha-D-glucuronate biosynthesis (nucleotide-sugar biosynthesis) in Vibrio sinensis.
